MapMan bin: Protein homeostasis > ubiquitin-proteasome system > ubiquitin-fold protein conjugation > Cullin-based ubiquitylation complexes > CUL3-BTB E3 ubiquitin ligase complexes > BTB/POZ substrate adaptor activities > substrate adaptor (AHT)
Species: Lonicera japonica
Database: MapMan bin assignment (PLAZA 5.0)
Identifier: 19.2.2.8.2.2.7
Parent bin: Protein homeostasis > ubiquitin-proteasome system > ubiquitin-fold protein conjugation > Cullin-based ubiquitylation complexes > CUL3-BTB E3 ubiquitin ligase complexes > BTB/POZ substrate adaptor activities

Genes assigned to this bin (7):
Lj1C964G6, Lj8A58T30, Lj4A674G53, Lj7C342G5, Lj4C664T4, Lj1A897T42, Lj8A181T58
